A KEGG organism pathway
Organism: Austrofundulus limnaeus (annual killifish) (Eukaryotes > Animals > Fishes > other Teleostei)
Projected from a reference pathway through KEGG orthologs, so not all of it need apply to this organism.

Genes
  fap (106512945): dipeptidyl peptidase 4-like [K01278; EC 3.4.14.5]
  dpp4 (106527762): dipeptidyl peptidase 4-like isoform X1 [K01278; EC 3.4.14.5]
  106531647: melanoma receptor tyrosine-protein kinase-like [K04361; EC 2.7.10.1]
  egfra (106533007): epidermal growth factor receptor [K04361; EC 2.7.10.1]
  106510780: claudin-23-like [K06087]
  106510789: claudin-7-B-like [K06087]
  cldn35 (106511156): claudin-4-like [K06087]
  cldn12 (106511520): claudin-12 isoform X1 [K06087]
  106511598: claudin-7-like [K06087]
  cldn34a (106512409): claudin-34-like [K06087]
  106512421: putative claudin-24 [K06087]
  cldn5a (106513634): claudin-5 [K06087]
  cldn2 (106514654): claudin-14-like [K06087]
  cldn15b (106516360): claudin-15-like isoform X1 [K06087]
  cldn20 (106519110): claudin-20 [K06087]
  106519179: claudin-10-like [K06087]
  106519714: claudin-14-like [K06087]
  106520560: claudin-17-like [K06087]
  cldn8.2 (106520561): claudin-8-like [K06087]
  cldn8.1 (106520563): claudin-8-like [K06087]
  cldn26 (106521714): putative claudin-24 [K06087]
  cldn23l (106522370): claudin-23-like [K06087]
  106523449: claudin-4-like [K06087]
  106523450: claudin-4-like [K06087]
  cldn3c (106523479): claudin-4-like [K06087]
  106523482: claudin-3-like [K06087]
  106523483: claudin-3-like [K06087]
  106523484: claudin-4-like [K06087]
  cldnb (106523485): claudin-4-like [K06087]
  106523486: claudin-4-like [K06087]
  cldn29 (106523487): claudin-like protein ZF-A89 [K06087]
  106523488: claudin-like protein ZF-A89 [K06087]
  106523489: claudin-like protein ZF-A89 [K06087]
  106523490: claudin-4-like [K06087]
  cldn5b (106526094): claudin-5-like [K06087]
  cldn7a (106526596): claudin-7-A [K06087]
  106526646: claudin-4-like [K06087]
  cldn19 (106527409): claudin-19 isoform X1 [K06087]
  106528174: claudin-10-like [K06087]
  106528182: claudin-10-like [K06087]
  cldn10l2 (106528183): claudin-10-like isoform X1 [K06087]
  cldni (106529531): claudin-4-like [K06087]
  cldnk (106529779): claudin-4-like [K06087]
  cldn1 (106530404): claudin-1-like [K06087]
  106530779: claudin-20-like [K06087]
  cldn15la (106531180): claudin-15-like [K06087]
  106531436: claudin-34-like [K06087]
  cldn11a (106532223): claudin-11-like [K06087]
  cldnf (106533053): claudin-4-like [K06087]
  106533054: claudin-4-like [K06087]
  106533055: claudin-4-like [K06087]
  106533056: claudin-4-like [K06087]
  cldne (106533057): claudin-like protein ZF-A89 [K06087]
  106533058: claudin-4-like [K06087]
  106533059: claudin-4-like [K06087]
  106533060: claudin-4-like [K06087]
  106533061: claudin-4-like [K06087]
  106533062: claudin-4-like [K06087]
  106533064: claudin-3-like [K06087]
  cldn15a (106533334): claudin-15 [K06087]
  106533765: claudin-11-like [K06087]
  106536119: claudin-1-like [K06087]
  si:ch73-61d6.3 (106516804): occludin [K06088]
  106525961: occludin [K06088]
  oclnb (106531758): occludin [K06088]
  oclna (106536663): occludin [K06088]
  hspg2 (106529069): basement membrane-specific heparan sulfate proteoglycan core protein [K06255]
  106511188: CD81 antigen-like [K06460]
  cd9a (106514309): CD9 antigen-like isoform X1 [K06460]
  cd9r (106523881): CD81 antigen-like [K06460]
  106536460: CD9 antigen-like [K06460]
  106516943: CD63 antigen-like [K06497]
  cd63 (106522966): CD63 antigen [K06497]
  cd81a (106516736): CD81 antigen [K06508]
  106521165: CD81 antigen [K06508]
  lamp2 (106514721): lysosome-associated membrane glycoprotein 2 isoform X1 [K06528]
  lamp1b (106519815): lysosome-associated membrane glycoprotein 1-like [K06528]
  lamp1a (106535921): lysosome-associated membrane glycoprotein 1 [K06528]
  tsg101a (106515652): ESCRT-I complex subunit TSG101 [K12183]
  106511320: charged multivesicular body protein 4A/B [K12194]
  chmp4ba (106523355): charged multivesicular body protein 4A/B [K12194]
  vps4b (106534230): vacuolar protein sorting-associated protein 4B isoform X1 [K12196]
  vps4a (106536447): vacuolar protein sorting-associated protein 4A [K12196]
  chmp1b (106516411): charged multivesicular body protein 1 [K12197]
  chmp1a (106536493): charged multivesicular body protein 1 [K12197]
  pdcd6ip (106515762): programmed cell death 6-interacting protein [K12200]
  scarb1 (106532118): scavenger receptor class B, member 1 [K13885]
  106520231: sodium/bile acid cotransporter-like [K14341]
  106522400: sodium/bile acid cotransporter-like [K14341]
  chmp7 (106536331): charged multivesicular body protein 7 [K15053]
  ist1 (106530362): vacuolar protein sorting-associated protein IST1 [K19476]
  tgoln2 (106520142): trans-Golgi network integral membrane protein [K27870]

The pathway described above: Virion - Hepatitis viruses - Austrofundulus limnaeus (annual killifish)
KEGG pathway alim03272
Class: Genetic Information Processing > Information processing in viruses
